Organism: Mucor saturninus. Proteins placed by automatic annotation (unreviewed entries).

Member: succinate-semialdehyde dehydrogenase (NAD(+)) (EC 1.2.1.24); succinate-semialdehyde dehydrogenase [NAD(P)(+)] (EC 1.2.1.16); succinate-semialdehyde dehydrogenase (NADP(+)) (EC 1.2.1.79). Genes: INT47_004130 (A0A8H7UY55)
  succinate semialdehyde + NAD(+) + H2O = succinate + NADH + 2 H(+) [RHEA:13217]
  succinate semialdehyde + NADP(+) + H2O = succinate + NADPH + 2 H(+) [RHEA:13213]

Pathway: 4-aminobutanoate degradation (amino-acid degradation) in Mucor saturninus.
